One subsystem of EMBL GEMs Altererythrobacter marensis KCTC 22370, a genome-scale metabolic model of Altererythrobacter marensis KCTC 22370: 9 reactions and 11 genes.
The model file names no subsystems; reactions are grouped by the subsystem or pathway that their identifiers have in BiGG, VMH, KEGG or MetaCyc, so a group may be only a fragment of its pathway.

reaction | equation | compartment | EC | gene rule | PMID
D-serine dehydrogenase | NADP+ + D-Serine <-> 2-Aminomalonate semialdehyde + H+ + NADPH | cytosol | - | WP_047807024.1 | -
L-serine dehydrogenase | NADP+ + L-Serine <-> 2-Aminomalonate semialdehyde + H+ + NADPH | cytosol | 1.1.1.276 | WP_047806898.1 or WP_047807024.1 | -
Phosphoglycerate dehydrogenase | 3-Phospho-D-glycerate + NAD+ -> 3-Phosphohydroxypyruvate + H+ + NADH | cytosol | 1.1.1.95 | WP_047806347.1 or WP_047806401.1 | -
Phosphoserine transaminase | 3-Phosphohydroxypyruvate + L-Glutamate -> 2-Oxoglutarate + O-Phospho-L-serine | cytosol | 2.6.1.52 | WP_047806348.1 | -
Phosphoserine phosphatase (L-serine) | H2O + O-Phospho-L-serine -> Phosphate + L-Serine | cytosol | 3.1.3.3 | WP_047805985.1 | -
Glycine hydroxymethyltransferase, reversible | L-Serine + 5,6,7,8-Tetrahydrofolate <-> Glycine + H2O + 5,10-Methylenetetrahydrofolate | cytosol | 2.1.2.1 | WP_047806003.1 | -
Glycine C-acetyltransferase | Acetyl-CoA + Glycine <-> L-2-Amino-3-oxobutanoate + CoA | cytosol | 2.3.1.37 | WP_047806989.1 | -
L-serine deaminase | L-Serine -> Ammonium + Pyruvate | cytosol | 4.3.1.19 | WP_047805652.1 or WP_047807364.1 | -
L-threonine dehydrogenase | NAD+ + L-Threonine -> L-2-Amino-3-oxobutanoate + H+ + NADH | cytosol | 1.1.1.103 | WP_047807309.1 | -

Genes: WP_047807024.1, WP_047806003.1, WP_047806989.1, WP_047806898.1, WP_047806347.1, WP_047806401.1, WP_047806348.1, WP_047805985.1, WP_047805652.1, WP_047807364.1, WP_047807309.1

Subsystem: Glycine and Serine Metabolism